Organism: Sequoiadendron giganteum
Source: MapMan bin assignment (PLAZA 5.0)

Genes assigned to this bin (1):
- SEGI_15909

MapMan bin: Protein modification > glycosylation > N-linked glycosylation > dolichol-phosphate-linked oligosaccharide precursor assembly > ALG13-ALG14 UDP-N-acetylglucosamine transferase heterodimer > catalytic component ALG13
Identifier: 18.1.1.4.2.1
Parent bin: Protein modification > glycosylation > N-linked glycosylation > dolichol-phosphate-linked oligosaccharide precursor assembly > ALG13-ALG14 UDP-N-acetylglucosamine transferase heterodimer
